Underwater shoot and internode elongation

Organism: Citrus sinensis
Source: Plant Reactome R-CSI-9030908; GO: response to water (GO:0009415)

Inferred computationally, by protein orthology, from the curated rice pathway; names of forms and residue numbers follow that pathway's proteins.

Parent pathway: Response to submergence

Steps (the source gives no order):

Step 1: Binding of IPA1 and TBA1
Inputs: Homologues of IPA1 (SPL14)
Outputs: TB1:IPA1 (SPL14)
Takes place in: nucleoplasm
Where:
  Homologues of IPA1 (SPL14) = any of orange1.1g008770m, orange1.1g010865m, orange1.1g008776m, orange1.1g046416m, orange1.1g010873m, orange1.1g010605m, orange1.1g009653m, orange1.1g010621m, orange1.1g010591m, orange1.1g008680m
  TB1:IPA1 (SPL14) = complex of Homologues of IPA1 (SPL14)

Step 2: Binding of SUB1C and SAB22
Inputs: Homologues of SUB1C + Homologues of SAB22
Outputs: SUB1C:SAB22
Takes place in: nucleoplasm
Where:
  Homologues of SUB1C = any of orange1.1g029817m, orange1.1g046901m, orange1.1g045327m, orange1.1g041516m, orange1.1g031669m, orange1.1g035756m
  Homologues of SAB22 = any of orange1.1g013208m, orange1.1g039131m, orange1.1g011207m, orange1.1g013261m, orange1.1g013250m
  SUB1C:SAB22 = complex of Homologues of SUB1C, Homologues of SAB22

Members (21): orange1.1g008680m, orange1.1g008770m, orange1.1g008776m, orange1.1g009653m, orange1.1g010591m, orange1.1g010605m, orange1.1g010621m, orange1.1g010865m, orange1.1g010873m, orange1.1g011207m, orange1.1g013208m, orange1.1g013250m, orange1.1g013261m, orange1.1g029817m, orange1.1g031669m, orange1.1g035756m, orange1.1g039131m, orange1.1g041516m, orange1.1g045327m, orange1.1g046416m, orange1.1g046901m